CTP biosynthesis via de novo pathway in Kingella denitrificans ATCC 33394

Class: Pyrimidine metabolism. Proteins placed by automatic annotation (unreviewed entries).

Sub-pathway: UDP from UMP (UMPK route)
Step 1 of 1: UMP kinase (EC 2.7.4.22). Genes: pyrH (HMPREF9098_1493, F0F059)
  UMP + ATP = UDP + ADP [RHEA:24400]

Sub-pathway: CTP from UDP
Step 2 of 2: CTP synthase (glutamine hydrolyzing) (EC 6.3.4.2). Genes: pyrG (HMPREF9098_0317, F0EWT7)
  UTP + L-glutamine + ATP + H2O = CTP + L-glutamate + ADP + phosphate + 2 H(+) [RHEA:26426]
  L-glutamine + H2O = L-glutamate + NH4(+) [RHEA:15889]
  UTP + NH4(+) + ATP = CTP + ADP + phosphate + 2 H(+) [RHEA:16597]
